Receptor: il4r.1
Organism: Danio rerio

Ligands in cell-cell communication lists:
epoa: listed by CellChatDB; EPO signalling; secreted signaling; KEGG: mmu04060
epob: listed by CellChatDB; EPO signalling; secreted signaling; KEGG: mmu04060
il13: listed by ConnectomeDB2025; inferred from the human pair; PMID 11709756
il4: listed by ConnectomeDB2025; inferred from the human pair; PMID 11786020, 7918378